One subsystem of EMBL GEMs Skermania piniformis NBRC 15059, a genome-scale metabolic model of Skermania piniformis NBRC 15059: 3 reactions and 3 genes.
The model file names no subsystems; reactions are grouped by the subsystem or pathway that their identifiers have in BiGG, VMH, KEGG or MetaCyc, so a group may be only a fragment of its pathway.

reaction | equation | compartment | EC | gene rule | PMID
Succinate dehydrogenase cytochrome b | FADH2 + Ubiquinone -> FAD + Ubiquinol | cytosol | - | WP_066467087.1 | -
Rubredoxin oxidoreductase | NADH + 2 Rubredoxin oxidized -> H+ + NAD+ + 2 Rubredoxin reduced | cytosol | - | WP_066472308.1 and WP_066472901.1 | -
Rubredoxin oxygen reductase | 4 H+ + O2 + 4 Rubredoxin reduced -> 2 H2O + 4 Rubredoxin oxidized | cytosol | - | - | -

Genes: WP_066472308.1, WP_066472901.1, WP_066467087.1

Subsystem: Energy Metabolism